Lysine biosynthesis - Citrobacter tructae
KEGG pathway citz00300
Organism: Citrobacter tructae (Prokaryotes > Bacteria > Enterobacteria > Citrobacter)
Genes are placed on KEGG's reference pathway by orthology. The organism may not use every step.
Only part of this genome's gene assignments is listed here.
Class: Metabolism > Amino acid metabolism

Lysine biosynthesis, succinyl-DAP pathway, aspartate => lysine (module M00016, complete in this genome)
1. L-Aspartate => 4-Phospho-L-aspartate. ATP + L-Aspartate <=> ADP + 4-Phospho-L-aspartate (R00480, EC 2.7.2.4). Catalysed by aspartate kinase: lysC (E4Z61_15520); bifunctional aspartokinase / homoserine dehydrogenase 1: thrA (E4Z61_13545); bifunctional aspartokinase / homoserine dehydrogenase 2: E4Z61_16010.
2. 4-Phospho-L-aspartate => L-Aspartate 4-semialdehyde. L-Aspartate 4-semialdehyde + Orthophosphate + NADP+ <=> 4-Phospho-L-aspartate + NADPH + H+ (R02291, EC 1.2.1.11). Catalysed by aspartate-semialdehyde dehydrogenase: asd (E4Z61_18485).
3. L-Aspartate 4-semialdehyde => (2S,4S)-4-Hydroxy-2,3,4,5-tetrahydrodipicolinate. L-Aspartate 4-semialdehyde + Pyruvate <=> (2S,4S)-4-Hydroxy-2,3,4,5-tetrahydrodipicolinate + H2O (R10147, EC 4.3.3.7). Catalysed by 4-hydroxy-tetrahydrodipicolinate synthase: dapA (E4Z61_23395).
4. (2S,4S)-4-Hydroxy-2,3,4,5-tetrahydrodipicolinate => 2,3,4,5-Tetrahydrodipicolinate. 2,3,4,5-Tetrahydrodipicolinate + NAD+ + H2O <=> (2S,4S)-4-Hydroxy-2,3,4,5-tetrahydrodipicolinate + NADH + H+ (R04198, EC 1.17.1.8). Catalysed by 4-hydroxy-tetrahydrodipicolinate reductase: dapB (E4Z61_13430). Alternatively: 2,3,4,5-Tetrahydrodipicolinate + NADP+ + H2O <=> (2S,4S)-4-Hydroxy-2,3,4,5-tetrahydrodipicolinate + NADPH + H+ (R04199, EC 1.17.1.8). Catalysed by 4-hydroxy-tetrahydrodipicolinate reductase: dapB.
5. 2,3,4,5-Tetrahydrodipicolinate => N-Succinyl-2-L-amino-6-oxoheptanedioate. Succinyl-CoA + 2,3,4,5-Tetrahydrodipicolinate + H2O <=> CoA + N-Succinyl-2-L-amino-6-oxoheptanedioate (R04365, EC 2.3.1.117). Catalysed by 2,3,4,5-tetrahydropyridine-2,6-dicarboxylate N-succinyltransferase: dapD (E4Z61_12735).
6. N-Succinyl-2-L-amino-6-oxoheptanedioate <=> N-Succinyl-LL-2,6-diaminoheptanedioate. N-Succinyl-LL-2,6-diaminoheptanedioate + 2-Oxoglutarate <=> N-Succinyl-2-L-amino-6-oxoheptanedioate + L-Glutamate (R04475, EC 2.6.1.17). Catalysed by acetylornithine/N-succinyldiaminopimelate aminotransferase: E4Z61_18800.
7. N-Succinyl-LL-2,6-diaminoheptanedioate => LL-2,6-Diaminoheptanedioate. N-Succinyl-LL-2,6-diaminoheptanedioate + H2O <=> Succinate + LL-2,6-Diaminoheptanedioate (R02734, EC 3.5.1.18). Catalysed by succinyl-diaminopimelate desuccinylase: dapE (E4Z61_23430).
8. LL-2,6-Diaminoheptanedioate <=> meso-2,6-Diaminoheptanedioate (R02735, EC 5.1.1.7). Catalysed by diaminopimelate epimerase: dapF (E4Z61_16650).
9. meso-2,6-Diaminoheptanedioate => L-Lysine. meso-2,6-Diaminoheptanedioate <=> L-Lysine + CO2 (R00451, EC 4.1.1.20). Catalysed by diaminopimelate decarboxylase: lysA (E4Z61_21270).

Further reactions
* meso-2,6-Diaminoheptanedioate => UDP-N-acetylmuramoyl-L-alanyl-gamma-D-glutamyl-meso-2,6-diaminopimelate. ATP + UDP-N-acetylmuramoyl-L-alanyl-D-glutamate + meso-2,6-Diaminoheptanedioate <=> ADP + Orthophosphate + UDP-N-acetylmuramoyl-L-alanyl-gamma-D-glutamyl-meso-2,6-diaminopimelate (R02788, EC 6.3.2.13). Catalysed by UDP-N-acetylmuramoyl-L-alanyl-D-glutamate--2,6-diaminopimelate ligase: murE (E4Z61_13160).
* UDP-N-acetylmuramoyl-L-alanyl-gamma-D-glutamyl-meso-2,6-diaminopimelate => UDP-N-acetylmuramoyl-L-alanyl-D-glutamyl-6-carboxy-L-lysyl-D-alanyl-D-alanine. ATP + UDP-N-acetylmuramoyl-L-alanyl-gamma-D-glutamyl-meso-2,6-diaminopimelate + D-Alanyl-D-alanine <=> ADP + Orthophosphate + UDP-N-acetylmuramoyl-L-alanyl-D-glutamyl-6-carboxy-L-lysyl-D-alanyl-D-alanine (R04617, EC 6.3.2.10). Catalysed by UDP-N-acetylmuramoyl-tripeptide--D-alanyl-D-alanine ligase: murF (E4Z61_13155).
* L-Homoserine <=> L-Aspartate 4-semialdehyde. L-Homoserine + NAD+ <=> L-Aspartate 4-semialdehyde + NADH + H+ (R01773, EC 1.1.1.3). Catalysed by bifunctional aspartokinase / homoserine dehydrogenase 1: thrA; bifunctional aspartokinase / homoserine dehydrogenase 2: E4Z61_16010.
* L-Homoserine <=> L-Aspartate 4-semialdehyde. L-Homoserine + NADP+ <=> L-Aspartate 4-semialdehyde + NADPH + H+ (R01775, EC 1.1.1.3). Catalysed by bifunctional aspartokinase / homoserine dehydrogenase 1: thrA; bifunctional aspartokinase / homoserine dehydrogenase 2: E4Z61_16010.

Modules complete in this genome
* Lysine biosynthesis, succinyl-DAP pathway, aspartate => lysine (M00016)
